Hydrogen sulfide biosynthesis in Rubritalea squalenifaciens DSM 18772

Class: Sulfur metabolism. Proteins placed by automatic annotation (unreviewed entries).

Sub-pathway: sulfite from sulfate
Step 2 of 3: adenylyl-sulfate kinase (EC 2.7.1.25). Genes: cysC (SAMN02745181_0726, A0A1M6DFI3)
  adenosine 5'-phosphosulfate + ATP = 3'-phosphoadenylyl sulfate + ADP + H(+) [RHEA:24152]
Step 3 of 3: phosphoadenylyl-sulfate reductase (thioredoxin) (EC 1.8.4.8). Genes: cysH (SAMN02745181_2600, A0A1M6M4K1)
  [thioredoxin]-disulfide + sulfite + adenosine 3',5'-bisphosphate + 2 H(+) = [thioredoxin]-dithiol + 3'-phosphoadenylyl sulfate [RHEA:11724]

Sub-pathway: hydrogen sulfide from sulfite (NADPH route)
Step 1 of 1: assimilatory sulfite reductase (NADPH) (EC 1.8.1.2). Genes: cysI (SAMN02745181_2599, A0A1M6M450)
  hydrogen sulfide + 3 NADP(+) + 3 H2O = sulfite + 3 NADPH + 4 H(+) [RHEA:13801]
